Lysine metabolism in Gordonia desulfuricans NBRC 100010
Subsystem of EMBL GEMs Gordonia desulfuricans NBRC 100010, a genome-scale metabolic model of Gordonia desulfuricans NBRC 100010. It holds 6 reactions and 7 genes.
The model file names no subsystems; reactions are grouped by the subsystem or pathway that their identifiers have in BiGG, VMH, KEGG or MetaCyc, so a group may be only a fragment of its pathway.

1. Lysine oxygenase (LYSMO), EC 1.13.12.2
   L-Lysine + O2 -> CO2 + H+ + H2O + 5-Aminopentanamide  (cytosol)
   Genes: WP_059037293.1

2. APENTAMAH, EC 3.5.1.30
   H2O + 5-Aminopentanamide -> 5-Aminopentanoate + Ammonia  (cytosol)
   Genes: WP_059037295.1

3. 5-aminopentanoate:2-oxoglutarate aminotransferase (APTNAT), EC 2.6.1.48
   2-Oxoglutarate + 5-Aminopentanoate <-> L-Glutamate + 5-Oxopentanoate  (cytosol)
   Genes: WP_059039383.1

4. Glutarate-semialdehyde:NAD+ oxidoreductase (OXPTNDH), EC 1.2.1.20
   H2O + NAD+ + 5-Oxopentanoate -> 2 H+ + NADH + Glutarate  (cytosol)
   Genes: WP_004022110.1 or WP_053778147.1 or WP_059038522.1

5. Glutaryl-CoA synthetase (GLCOAS), EC 6.2.1.6
   ATP + CoA + Glutarate -> ADP + Phosphate + Glutaryl-CoA  (cytosol)

6. Glutaryl-CoA dehydrogenase (citosol) (GLUTCOADHc), EC 1.3.99.7
   FAD + H+ + Glutaryl-CoA -> Crotonoyl-CoA + CO2 + FADH2  (cytosol)
   Genes: WP_020791661.1